A KEGG organism pathway
Organism: Stenotrophomonas sp. KCTC 12332 (Prokaryotes > Bacteria > other Gammaproteobacteria > Stenotrophomonas)
Derived from the reference map by orthology, which does not show that the pathway is active here.

[Genes]
* AXG53_01750: preprotein translocase subunit SecF [K03074]
* secD (AXG53_01755): preprotein translocase subunit SecD [K03072]
* AXG53_01760: preprotein translocase subunit YajC [K03210]
* AXG53_01895: signal recognition particle-docking protein FtsY [K03110]
* AXG53_03680: signal recognition particle [K03106; EC 3.6.5.4]
* AXG53_05630: hypothetical protein [K12340]
* AXG53_06285: conjugal transfer protein TraG [K03205; EC 7.4.2.8]
* AXG53_06885: hypothetical protein [K02462]
* AXG53_06890: hypothetical protein [K02461]
* AXG53_06895: hypothetical protein [K02460]
* AXG53_06900: hypothetical protein [K02459]
* AXG53_06905: hypothetical protein [K02458]
* AXG53_06910: hypothetical protein [K02457]
* AXG53_06915: type II secretion system protein GspG [K02456]
* AXG53_06920: type II secretion system protein GspF [K02455]
* AXG53_06925: type II secretion system protein GspE [K02454; EC 7.4.2.8]
* AXG53_06930: hypothetical protein [K02452]
* AXG53_06935: type II secretion system protein GspD [K02453]
* AXG53_08930: type VI secretion protein VasK [K11891]
* AXG53_08970: type IV secretion protein Rhs [K11904]
* AXG53_08980: ClpV1 family T6SS ATPase [K11907]
* AXG53_09000: Hcp family protein [K11903]
* AXG53_09020: hypothetical protein [K11906]
* AXG53_09030: type VI secretion system protein ImpK [K11892]
* AXG53_09070: type IV secretion protein Rhs [K11904]
* AXG53_10680: preprotein translocase subunit SecG [K03075]
* secY (AXG53_13420): preprotein translocase subunit SecY [K03076]
* AXG53_13585: preprotein translocase subunit SecE [K03073]
* AXG53_14145: transporter [K12340]
* secA (AXG53_14305): preprotein translocase subunit SecA [K03070; EC 7.4.2.8]
* AXG53_14635: type II secretion system protein GspD [K02453]
* AXG53_14645: hypothetical protein [K02462]
* AXG53_14650: general secretion pathway protein GspL [K02461]
* AXG53_14655: general secretion pathway protein GspK [K02460]
* AXG53_14660: general secretion pathway protein GspJ [K02459]
* AXG53_14665: general secretion pathway protein GspI [K02458]
* AXG53_14670: type II secretion system protein GspH [K02457]
* AXG53_14675: type II secretion system protein GspG [K02456]
* AXG53_14680: type II secretion system protein GspF [K02455]
* AXG53_14685: type II secretion system protein GspE [K02454; EC 7.4.2.8]
* AXG53_17400: type II secretion system protein E [K02454; EC 7.4.2.8]
* AXG53_17435: preprotein translocase subunit TatC [K03118]
* tatA (AXG53_17445): preprotein translocase subunit SecA [K03116]
* AXG53_17930: membrane protein insertase YidC [K03217]
* AXG53_18660: preprotein translocase subunit SecB [K03071]

[Compounds on the reference map, across all species]
ATP

The pathway described above: Bacterial secretion system - Stenotrophomonas sp. KCTC 12332
KEGG pathway stek03070
Class: Environmental Information Processing > Membrane transport

Gram-negative bacteria secrete a wide range of proteins whose functions include biogenesis of organelles, such as pilli and flagella, nutrient acquisition, virulence, and efflux of drugs and other toxins. Six distinct secretion systems have been shown to mediate protein export through the inner and outer membranes of Gram-negative bacteria. These pathways are highly conserved throughout the Gram-negative bacterial species. In Gram-positive bacteria, secreted proteins are commonly translocated across the single membrane by the Sec pathway or the two-arginine (Tat) pathway.
